Protoheme biosynthesis in Acidiplasma cupricumulans

Class: Porphyrin-containing compound metabolism. Proteins placed by automatic annotation (unreviewed entries).

Other members. Genes: AOG55_00795 (A0A0Q0RX46)
